Organism: Prunus persica
Source: PlantRegMap
Method: promoter scan with the factor's binding motif, no further support

Genes with the motif in their promoter (376):
Prupe.1G008600, Prupe.1G009000, Prupe.1G015300, Prupe.1G021300, Prupe.1G042500, Prupe.1G060900, Prupe.1G067600, Prupe.1G068200, Prupe.1G068300, Prupe.1G076600, Prupe.1G087100, Prupe.1G115700, Prupe.1G121400, Prupe.1G130800, Prupe.1G132800, Prupe.1G140600, Prupe.1G142600, Prupe.1G144600, Prupe.1G164900, Prupe.1G171700, Prupe.1G177100, Prupe.1G186400, Prupe.1G212500, Prupe.1G213800, Prupe.1G215100,
Prupe.1G216100, Prupe.1G219100, Prupe.1G225600, Prupe.1G228400, Prupe.1G234800, Prupe.1G257900, Prupe.1G260500, Prupe.1G263400, Prupe.1G271800, Prupe.1G274000, Prupe.1G294600, Prupe.1G297600, Prupe.1G318700, Prupe.1G319900, Prupe.1G325200, Prupe.1G325300, Prupe.1G325400, Prupe.1G328300, Prupe.1G338000, Prupe.1G357500, Prupe.1G364800, Prupe.1G370000, Prupe.1G384500, Prupe.1G389600, Prupe.1G391200,
Prupe.1G397600, Prupe.1G405600, Prupe.1G405700, Prupe.1G408000, Prupe.1G415300, Prupe.1G416400, Prupe.1G423300, Prupe.1G424200, Prupe.1G428100, Prupe.1G430600, Prupe.1G432400, Prupe.1G435300, Prupe.1G440700, Prupe.1G494000, Prupe.1G502700, Prupe.1G505200, Prupe.1G507500, Prupe.1G510700, Prupe.1G511900, Prupe.1G512200, Prupe.1G518400, Prupe.1G526600, Prupe.1G530800, Prupe.1G531100, Prupe.1G532800,
Prupe.1G564100, Prupe.1G564500, Prupe.1G565900, Prupe.1G566000, Prupe.1G583100, Prupe.2G026400, Prupe.2G027500, Prupe.2G028400, Prupe.2G029400, Prupe.2G032200, Prupe.2G038100, Prupe.2G044100, Prupe.2G047800, Prupe.2G058500, Prupe.2G058600, Prupe.2G058700, Prupe.2G058900, Prupe.2G075600, Prupe.2G101900, Prupe.2G102800, Prupe.2G105800, Prupe.2G128200, Prupe.2G132200, Prupe.2G145900, Prupe.2G166900,
Prupe.2G167900, Prupe.2G179500, Prupe.2G185600, Prupe.2G194000, Prupe.2G196600, Prupe.2G207300, Prupe.2G212900, Prupe.2G218600, Prupe.2G223900, Prupe.2G224200, Prupe.2G226100, Prupe.2G229500, Prupe.2G238200, Prupe.2G242900, Prupe.2G263400, Prupe.2G276600, Prupe.2G280500, Prupe.2G282100, Prupe.2G284400, Prupe.2G289300, Prupe.2G294800, Prupe.2G299400, Prupe.2G303300, Prupe.2G311700, Prupe.2G330100,
Prupe.3G007100, Prupe.3G010000, Prupe.3G011000, Prupe.3G022500, Prupe.3G022600, Prupe.3G028600, Prupe.3G029600, Prupe.3G075400, Prupe.3G080600, Prupe.3G085200, Prupe.3G098500, Prupe.3G128200, Prupe.3G129200, Prupe.3G132600, Prupe.3G136100, Prupe.3G160300, Prupe.3G164800, Prupe.3G170400, Prupe.3G177600, Prupe.3G178800, Prupe.3G197000, Prupe.3G213000, Prupe.3G220300, Prupe.3G226900, Prupe.3G228800,
Prupe.3G231200, Prupe.3G238200, Prupe.3G240400, Prupe.3G244700, Prupe.3G256800, Prupe.3G262900, Prupe.3G295400, Prupe.3G300700, Prupe.3G311900, Prupe.4G000100, Prupe.4G002800, Prupe.4G037800, Prupe.4G039800, Prupe.4G047800, Prupe.4G048000, Prupe.4G050600, Prupe.4G074300, Prupe.4G083600, Prupe.4G095400, Prupe.4G102100, Prupe.4G107900, Prupe.4G112900, Prupe.4G114300, Prupe.4G134800, Prupe.4G141900,
Prupe.4G146500, Prupe.4G153400, Prupe.4G172300, Prupe.4G176900, Prupe.4G191200, Prupe.4G192300, Prupe.4G197300, Prupe.4G202600, Prupe.4G203900, Prupe.4G205700, Prupe.4G208800, Prupe.4G220800, Prupe.4G230500, Prupe.4G232100, Prupe.4G232700, Prupe.4G240400, Prupe.4G243100, Prupe.4G256100, Prupe.4G263900, Prupe.4G264000, Prupe.4G266100, Prupe.4G267400, Prupe.4G286700, Prupe.5G003200, Prupe.5G005900,
Prupe.5G006900, Prupe.5G022400, Prupe.5G026500, Prupe.5G028800, Prupe.5G031100, Prupe.5G044100, Prupe.5G050000, Prupe.5G052800, Prupe.5G057100, Prupe.5G058200, Prupe.5G063900, Prupe.5G069800, Prupe.5G070400, Prupe.5G076200, Prupe.5G087500, Prupe.5G088600, Prupe.5G099900, Prupe.5G102400, Prupe.5G109700, Prupe.5G110700, Prupe.5G113000, Prupe.5G118400, Prupe.5G139000, Prupe.5G155600, Prupe.5G164400,
Prupe.5G166200, Prupe.5G173600, Prupe.5G174600, Prupe.5G180300, Prupe.5G182000, Prupe.5G184300, Prupe.5G196200, Prupe.5G213900, Prupe.5G214400, Prupe.5G222600, Prupe.5G226600, Prupe.5G233300, Prupe.5G236800, Prupe.5G239700, Prupe.6G000200, Prupe.6G012900, Prupe.6G014100, Prupe.6G042500, Prupe.6G050200, Prupe.6G061000, Prupe.6G066300, Prupe.6G076800, Prupe.6G079900, Prupe.6G083000, Prupe.6G085300,
Prupe.6G092400, Prupe.6G096000, Prupe.6G099700, Prupe.6G103800, Prupe.6G119900, Prupe.6G123200, Prupe.6G124400, Prupe.6G126800, Prupe.6G130400, Prupe.6G130500, Prupe.6G133800, Prupe.6G139800, Prupe.6G145800, Prupe.6G147300, Prupe.6G147700, Prupe.6G149700, Prupe.6G157700, Prupe.6G175100, Prupe.6G175200, Prupe.6G211000, Prupe.6G213400, Prupe.6G224300, Prupe.6G224400, Prupe.6G231600, Prupe.6G236200,
Prupe.6G244800, Prupe.6G251400, Prupe.6G259300, Prupe.6G265200, Prupe.6G265400, Prupe.6G273700, Prupe.6G274900, Prupe.6G286400, Prupe.6G287800, Prupe.6G290800, Prupe.6G304600, Prupe.6G307100, Prupe.6G307300, Prupe.6G308700, Prupe.6G311600, Prupe.6G317100, Prupe.6G317200, Prupe.6G325300, Prupe.6G326300, Prupe.6G327000, Prupe.6G332900, Prupe.6G340600, Prupe.6G348200, Prupe.6G355300, Prupe.6G358900,
Prupe.7G001600, Prupe.7G002700, Prupe.7G006500, Prupe.7G008000, Prupe.7G014800, Prupe.7G016800, Prupe.7G020700, Prupe.7G027100, Prupe.7G028700, Prupe.7G045000, Prupe.7G067300, Prupe.7G072600, Prupe.7G084100, Prupe.7G091700, Prupe.7G095400, Prupe.7G110000, Prupe.7G110300, Prupe.7G111000, Prupe.7G114400, Prupe.7G115700, Prupe.7G116300, Prupe.7G122000, Prupe.7G123400, Prupe.7G129900, Prupe.7G146200,
Prupe.7G150400, Prupe.7G152100, Prupe.7G152600, Prupe.7G153300, Prupe.7G159800, Prupe.7G160500, Prupe.7G180800, Prupe.7G188500, Prupe.7G203100, Prupe.7G208200, Prupe.7G226400, Prupe.7G237300, Prupe.7G249900, Prupe.7G251600, Prupe.7G256800, Prupe.7G258200, Prupe.7G258300, Prupe.7G262500, Prupe.7G265900, Prupe.8G009900, Prupe.8G035400, Prupe.8G038400, Prupe.8G045200, Prupe.8G051200, Prupe.8G060000,
Prupe.8G062400, Prupe.8G064400, Prupe.8G065900, Prupe.8G076800, Prupe.8G089300, Prupe.8G097900, Prupe.8G114400, Prupe.8G115600, Prupe.8G117200, Prupe.8G121200, Prupe.8G123800, Prupe.8G124100, Prupe.8G124200, Prupe.8G125700, Prupe.8G163400, Prupe.8G165500, Prupe.8G180800, Prupe.8G193400, Prupe.8G201800, Prupe.8G204800, Prupe.8G210900, Prupe.8G250500, Prupe.8G263400, Prupe.8G268600, Prupe.8G270000,
Prupe.8G271100

Regulon: Prupe.4G003900 targets
